Pathway: Phosphonate and phosphinate metabolism - Humibacter ginsenosidimutans
KEGG pathway huw00440
Organism: Humibacter ginsenosidimutans (Prokaryotes > Bacteria > Actinomycetota > Humibacter)
Genes are placed on KEGG's reference pathway by orthology. The organism may not use every step.
Only part of this genome's gene assignments is listed here.
Class: Metabolism > Metabolism of other amino acids

Reactions
N-Monomethyl-2-aminoethylphosphonate => Phosphonoacetaldehyde. N-Monomethyl-2-aminoethylphosphonate + Oxygen + H2O <=> Phosphonoacetaldehyde + Methylamine + Hydrogen peroxide (R13384, EC 1.5.3.27). Catalysed by 2-(methylaminoethyl)phosphonate oxidase: FPZ11_01485.
2-Aminoethylphosphonate => Phosphonoacetaldehyde. 2-Aminoethylphosphonate + Oxygen + H2O <=> Phosphonoacetaldehyde + Ammonia + Hydrogen peroxide (R13389, EC 1.5.3.27). Catalysed by 2-(methylaminoethyl)phosphonate oxidase: FPZ11_01485.
